# RNA polymerase - Bifidobacterium catenulatum subsp. kashiwanohense JCM 15439 = DSM 21854
KEGG pathway bks03020
Organism: Bifidobacterium catenulatum subsp. kashiwanohense JCM 15439 = DSM 21854 (Prokaryotes > Bacteria > Actinomycetota > Bifidobacterium)
Projected from a reference pathway through KEGG orthologs, so not all of it need apply to this organism.
Class: Genetic Information Processing > Transcription

[Genes]
* BBKW_1550: DNA-directed RNA polymerase beta subunit [K03043; EC 2.7.7.6]
* BBKW_1549: DNA-directed RNA polymerase beta' subunit [K03046; EC 2.7.7.6]
* BBKW_0376: DNA-directed RNA polymerase alpha subunit [K03040; EC 2.7.7.6]
* BBKW_0605: DNA-directed RNA polymerase omega subunit [K03060; EC 2.7.7.6]
